# Butanoate metabolism - Magnetovirga frankeli
KEGG pathway mfra00650
Organism: Magnetovirga frankeli (Prokaryotes > Bacteria > other Gammaproteobacteria > Magnetovirga)
The steps and any description are KEGG's general ones. This genome's genes are matched to them by orthology.
Only part of this genome's gene assignments is listed here.
Class: Metabolism > Carbohydrate metabolism

## Reactions
Succinate <=> Fumarate. Quinone + Succinate <=> Hydroquinone + Fumarate (R02164, EC 1.3.5.1). Catalysed by succinate dehydrogenase flavoprotein subunit: sdhA (D5125_06260); succinate dehydrogenase cytochrome b subunit: sdhC (D5125_06270); succinate dehydrogenase membrane anchor subunit: sdhD (D5125_06265).
Pyruvate => (S)-2-Acetolactate. (S)-2-Acetolactate + CO2 <=> 2 Pyruvate (R00226, EC 2.2.1.6). Catalysed by acetolactate synthase I/III small subunit: ilvN (D5125_06090).
